Organism: Georgenia thermotolerans. Proteins placed by automatic annotation (unreviewed entries).

Sub-pathway: L-threonine from L-aspartate
Step 1 of 5: aspartate kinase (EC 2.7.2.4). Genes: GB883_14945 (A0A7J5ULN2)
  L-aspartate + ATP = 4-phospho-L-aspartate + ADP [RHEA:23776]
Step 2 of 5: aspartate-semialdehyde dehydrogenase (EC 1.2.1.11). Genes: GB883_17900 (A0A7J5ULG0)
  L-aspartate 4-semialdehyde + phosphate + NADP(+) = 4-phospho-L-aspartate + NADPH + H(+) [RHEA:24284]
Step 3 of 5: homoserine dehydrogenase (EC 1.1.1.3). Genes: GB883_17200 (A0A7J5ULS7)
  L-homoserine + NAD(+) = L-aspartate 4-semialdehyde + NADH + H(+) [RHEA:15757]
  L-homoserine + NADP(+) = L-aspartate 4-semialdehyde + NADPH + H(+) [RHEA:15761]
Step 4 of 5: homoserine kinase (EC 2.7.1.39). Genes: thrB (GB883_17190, A0A7J5UKP8)
  L-homoserine + ATP = O-phospho-L-homoserine + ADP + H(+) [RHEA:13985]
Step 5 of 5: threonine synthase (EC 4.2.3.1). Genes: GB883_17195 (A0A7J5UKE4)
  O-phospho-L-homoserine + H2O = L-threonine + phosphate [RHEA:10840]

Pathway: L-threonine biosynthesis (amino-acid biosynthesis) in Georgenia thermotolerans.
